Clusters of the STRING functional association network
Organism: Oryza nivara
Each line gives the genes, then the name.

A0A0E0FG57, A0A0E0FIJ3, A0A0E0FLZ7, A0A0E0FS95, A0A0E0FTF8, A0A0E0G534, A0A0E0G6X7, A0A0E0G715, A0A0E0GE60, A0A0E0GYB1, A0A0E0GZV1, A0A0E0GZW8, A0A0E0H4N1, A0A0E0H571, A0A0E0H6L6, A0A0E0H8A4, A0A0E0HA29, A0A0E0HKS7, A0A0E0HXF3, A0A0E0HZH5, A0A0E0I4T0, A0A0E0I6B5, A0A0E0I8J8, A0A0E0I9V7, A0A0E0IH68, A0A0E0IKL3, A0A0E0IRA9, A0A0E0IVF5, A0A0E0IX94, A0A0E0IYK8, A0A0E0IZ48, A0A0E0J5Z9, A0A0E0JA22 -> Mostly uncharacterized, incl. Protein of unknown function DUF3339, and Methane metabolism
A0A0E0FG57, A0A0E0FIJ3, A0A0E0FLZ7, A0A0E0FS95, A0A0E0FTF8, A0A0E0G534, A0A0E0G6X7, A0A0E0G715, A0A0E0GE60, A0A0E0GYB1, A0A0E0GZV1, A0A0E0GZW8, A0A0E0H4N1, A0A0E0H6L6, A0A0E0H8A4, A0A0E0HKS7, A0A0E0HXF3, A0A0E0HZH5, A0A0E0I4T0, A0A0E0I8J8, A0A0E0I9V7, A0A0E0IH68, A0A0E0IKL3, A0A0E0IRA9, A0A0E0IX94, A0A0E0IYK8, A0A0E0IZ48, A0A0E0J5Z9 -> Mixed, incl. Protein of unknown function DUF3339, and Methane metabolism
A0A0E0FIJ3, A0A0E0FLZ7, A0A0E0G534, A0A0E0G6X7, A0A0E0GE60, A0A0E0GYB1, A0A0E0GZV1, A0A0E0H4N1, A0A0E0H8A4, A0A0E0HKS7, A0A0E0HXF3, A0A0E0HZH5, A0A0E0I4T0, A0A0E0I8J8, A0A0E0IH68, A0A0E0IKL3, A0A0E0IX94, A0A0E0IYK8, A0A0E0IZ48 -> Mostly uncharacterized, incl. Protein of unknown function DUF3339, and Protein of unknown function (DUF1138)
A0A0E0FIJ3, A0A0E0FLZ7, A0A0E0GE60, A0A0E0GYB1, A0A0E0HKS7, A0A0E0HXF3, A0A0E0HZH5, A0A0E0I8J8, A0A0E0IH68, A0A0E0IKL3, A0A0E0IX94, A0A0E0IYK8, A0A0E0IZ48 -> Mostly uncharacterized, incl. Protein of unknown function (DUF1138), and SAM domain (Sterile alpha motif)
A0A0E0HXF3, A0A0E0IKL3, A0A0E0IX94, A0A0E0IYK8, A0A0E0IZ48 -> Mixed, incl. Protein of unknown function (DUF1138), and S-type anion channel
A0A0E0FIJ3, A0A0E0FLZ7, A0A0E0GYB1, A0A0E0HKS7, A0A0E0IH68 -> Mixed, incl. Methane metabolism, and Early nodulin 93 ENOD93 protein
A0A0E0G6X7, A0A0E0GZV1, A0A0E0H4N1, A0A0E0H8A4, A0A0E0I4T0 -> Mixed, incl. Protein of unknown function DUF3339, and LysM domain superfamily
A0A0E0FG57, A0A0E0FS95, A0A0E0FTF8, A0A0E0H6L6, A0A0E0IRA9 -> Mixed, incl. Toll/interleukin-1 receptor homology (TIR) domain, and XS domain
A0A0E0G1L5, A0A0E0H0U5, A0A0E0HGX3, A0A0E0IG38, A0A0E0JAG6 -> Mixed, incl. Transcription factor VOZ1/VOZ2, and Chloride channel complex
A0A0E0FNA0, A0A0E0FT90, A0A0E0G5X4, A0A0E0GFN9, A0A0E0GQZ8, A0A0E0GWJ2, A0A0E0H579, A0A0E0HKJ5, A0A0E0HQH1, A0A0E0I437, A0A0E0I8N0, A0A0E0II54, A0A0E0IZ49, A0A0E0J7N5 -> Mixed, incl. FCS-Like Zinc finger 1/2/3, and Myeloid leukemia factor
A0A0E0G5X4, A0A0E0GQZ8, A0A0E0HKJ5, A0A0E0HQH1, A0A0E0I8N0, A0A0E0J7N5 -> Mixed, incl. Myeloid leukemia factor, and Mediator complex, subunit Med19, metazoa
A0A0E0FNA0, A0A0E0FT90, A0A0E0GFN9, A0A0E0GWJ2, A0A0E0H579, A0A0E0IZ49 -> Mixed, incl. Transcription factor VOZ1/VOZ2, and Nucleotide-diphospho-sugar transferase
A0A0E0FJ79, A0A0E0FYV5, A0A0E0GL93, A0A0E0IBB6, A0A0E0J627 -> Mixed, incl. Multicellular organism growth, and Phloem transport
A0A0E0FX54, A0A0E0G7Y1, A0A0E0I7F9, A0A0E0ISW6, A0A0E0JBQ6 -> Mixed, incl. J-protein Zuotin/DnaJC2, and Sigma-54 interaction domain, ATP-binding site 1
A0A0E0FMV2, A0A0E0FS43, A0A0E0H892, A0A0E0HQI8, A0A0E0J3J5 -> Mixed, incl. Toll/interleukin-1 receptor homology (TIR) domain superfamily, and Protein kinase C-like, phorbol ester/diacylglycerol-binding domain
A0A0E0FF73, A0A0E0FQ31, A0A0E0FR67, A0A0E0FRG8, A0A0E0FT34, A0A0E0G1N2, A0A0E0GG59, A0A0E0H6A7, A0A0E0HHU5, A0A0E0HTK2, A0A0E0HU45, A0A0E0IN75 -> Mixed, incl. Protein of unknown function DUF1639, and Regulation of cellular defense response
A0A0E0FT34, A0A0E0GG59, A0A0E0H6A7, A0A0E0HHU5, A0A0E0HTK2, A0A0E0IN75 -> Mixed, incl. Regulation of cellular defense response, and Protein of unknown function (DUF1639)
A0A0E0FF73, A0A0E0FQ31, A0A0E0FR67, A0A0E0FRG8, A0A0E0G1N2 -> Mixed, incl. P21-Rho-binding domain, and Protein of unknown function DUF1639
A0A0E0FH76, A0A0E0FHF7, A0A0E0FNB2, A0A0E0FNT2, A0A0E0FPC6, A0A0E0FQK3, A0A0E0FTC0, A0A0E0FTG4, A0A0E0FUF6, A0A0E0FVJ1, A0A0E0FX30, A0A0E0G0M6, A0A0E0G4M9, A0A0E0G713, A0A0E0G997, A0A0E0G9P9, A0A0E0GBW5, A0A0E0GH96, A0A0E0GJ99, A0A0E0GKR5, A0A0E0GWD7, A0A0E0H108, A0A0E0H2P5, A0A0E0H7N7, A0A0E0H7R1, A0A0E0H8I3, A0A0E0HBJ8, A0A0E0HK13, A0A0E0HMI4, A0A0E0HP07, A0A0E0HRG9, A0A0E0HWJ7, A0A0E0IA48, A0A0E0IBI0, A0A0E0IKL8, A0A0E0IRB1, A0A0E0IZ43, A0A0E0J1E1, A0A0E0J264, A0A0E0J8V7, A0A0E0JAS2 -> Mostly uncharacterized, incl. Protein of unknown function DUF1138, and Choline transport
A0A0E0FH76, A0A0E0FHF7, A0A0E0FNB2, A0A0E0FPC6, A0A0E0FQK3, A0A0E0FVJ1, A0A0E0G0M6, A0A0E0G4M9, A0A0E0G997, A0A0E0G9P9, A0A0E0GBW5, A0A0E0GH96, A0A0E0GJ99, A0A0E0GKR5, A0A0E0GWD7, A0A0E0H108, A0A0E0H2P5, A0A0E0H7N7, A0A0E0H8I3, A0A0E0HK13, A0A0E0HMI4, A0A0E0HRG9, A0A0E0IBI0, A0A0E0IKL8, A0A0E0IRB1, A0A0E0J264, A0A0E0JAS2 -> Mostly uncharacterized, incl. Protein of unknown function DUF1138, and Plastid division protein PDV1/PDV2
A0A0E0FNB2, A0A0E0FPC6, A0A0E0FQK3, A0A0E0FVJ1, A0A0E0G4M9, A0A0E0G997, A0A0E0G9P9, A0A0E0GBW5, A0A0E0GJ99, A0A0E0GKR5, A0A0E0GWD7, A0A0E0H8I3, A0A0E0HK13, A0A0E0HMI4, A0A0E0HRG9, A0A0E0IBI0, A0A0E0IKL8, A0A0E0IRB1, A0A0E0J264, A0A0E0JAS2 -> Mixed, incl. Plastid division protein PDV1/PDV2, and Protein of unknown function DUF1138
A0A0E0FNB2, A0A0E0FVJ1, A0A0E0G9P9, A0A0E0GBW5, A0A0E0GJ99, A0A0E0GKR5, A0A0E0HK13, A0A0E0HMI4, A0A0E0HRG9, A0A0E0IKL8, A0A0E0IRB1, A0A0E0J264, A0A0E0JAS2 -> Mixed, incl. Protein of unknown function DUF1138, and Filamin/ABP280 repeat-like
A0A0E0FNB2, A0A0E0FVJ1, A0A0E0GJ99, A0A0E0GKR5, A0A0E0J264 -> Mixed, incl. IQ domain-containing protein IQM, and G-box binding factor 1-like, bZIP domain, plant
A0A0E0FPC6, A0A0E0FQK3, A0A0E0G4M9, A0A0E0G997, A0A0E0GWD7, A0A0E0H8I3, A0A0E0IBI0 -> Mixed, incl. PGR5-like protein 1, and Plastid division protein PDV1/PDV2
A0A0E0FTG4, A0A0E0FUF6, A0A0E0HBJ8, A0A0E0HWJ7, A0A0E0IA48, A0A0E0J1E1, A0A0E0J8V7 -> Mixed, incl. Chloroplast enhancing stress tolerance protein, and ABC-transporter extension domain
A0A0E0GL95, A0A0E0I6N8, A0A0E0IC57, A0A0E0IXH9, A0A0E0J8S8 -> Mixed, incl. Myeloid leukemia factor, and FLC EXPRESSOR/FLX-like
A0A0E0FLE8, A0A0E0G0L7, A0A0E0G8X0, A0A0E0GBA3, A0A0E0GZY1, A0A0E0H851, A0A0E0HEC0, A0A0E0HM72, A0A0E0HR15, A0A0E0HRT1, A0A0E0HSE3, A0A0E0HUP2, A0A0E0I4B8, A0A0E0IAI3, A0A0E0ISN6, A0A0E0ISZ6, A0A0E0J8M6 -> Mostly uncharacterized, incl. Tail-anchored membrane protein insertion into ER membrane, and Heavy metal-associated isoprenylated plant protein 4/7/8/17/18/19
A0A0E0FLE8, A0A0E0G0L7, A0A0E0G8X0, A0A0E0GBA3, A0A0E0GZY1, A0A0E0HEC0, A0A0E0HM72, A0A0E0HRT1, A0A0E0HUP2, A0A0E0ISN6 -> Mixed, incl. Tail-anchored membrane protein insertion into ER membrane, and Heavy metal-associated isoprenylated plant protein 4/7/8/17/18/19
A0A0E0FLE8, A0A0E0GBA3, A0A0E0GZY1, A0A0E0HM72, A0A0E0HUP2 -> Mixed, incl. Tail-anchored membrane protein insertion into ER membrane, and Heavy metal-associated isoprenylated plant protein 4/7/8/17/18/19
A0A0E0G0L7, A0A0E0G8X0, A0A0E0HEC0, A0A0E0HRT1, A0A0E0ISN6 -> Mixed, incl. ESCRT I complex, and Phospholipase A2 activity
A0A0E0G4I7, A0A0E0H2G7, A0A0E0H4A2, A0A0E0J208, A0A0E0J980 -> Mixed, incl. Nucleotide-sugar transporter, and Ascorbate oxidase homologue, first cupredoxin domain
A0A0E0FIE5, A0A0E0FQ87, A0A0E0FRP9, A0A0E0FSA8, A0A0E0G249, A0A0E0G486, A0A0E0GTW5, A0A0E0GX67, A0A0E0H5W3, A0A0E0HH62, A0A0E0HNK3, A0A0E0IHN6 -> Ion channel, and Leak channel activity
A0A0E0FQ87, A0A0E0FSA8, A0A0E0GTW5, A0A0E0GX67, A0A0E0HNK3 -> KHA domain
A0A0E0FME1, A0A0E0FMI1, A0A0E0FMV5, A0A0E0FPF3, A0A0E0FTH3, A0A0E0FTI2, A0A0E0G2C3, A0A0E0G459, A0A0E0G4Q4, A0A0E0G669, A0A0E0G6A5, A0A0E0G6R1, A0A0E0G6R4, A0A0E0GG76, A0A0E0GGQ4, A0A0E0GMP6, A0A0E0GMP7, A0A0E0GT29, A0A0E0GXA5, A0A0E0GYX8, A0A0E0H4T9, A0A0E0H4U2, A0A0E0H4U3, A0A0E0H4V0, A0A0E0H4X7, A0A0E0HIM0, A0A0E0HMQ1, A0A0E0HNE2, A0A0E0HNS0, A0A0E0I3X1, A0A0E0IIM5, A0A0E0INI7, A0A0E0IRA7, A0A0E0ITU1, A0A0E0IWH6, A0A0E0IXQ2, A0A0E0IYP1, A0A0E0J5B8, A0A0E0J653, A0A0E0J757, A0A0E0J985, A0A0E0JB38 -> Mixed, incl. 11-S seed storage protein, plant, and Protein FAM135
A0A0E0FMI1, A0A0E0FTH3, A0A0E0FTI2, A0A0E0G2C3, A0A0E0G459, A0A0E0G4Q4, A0A0E0G669, A0A0E0G6A5, A0A0E0G6R4, A0A0E0GGQ4, A0A0E0GMP6, A0A0E0GMP7, A0A0E0GT29, A0A0E0GYX8, A0A0E0H4T9, A0A0E0H4U2, A0A0E0H4U3, A0A0E0H4V0, A0A0E0HIM0, A0A0E0HMQ1, A0A0E0HNS0, A0A0E0I3X1, A0A0E0IIM5, A0A0E0INI7, A0A0E0IXQ2, A0A0E0IYP1, A0A0E0J5B8, A0A0E0J757, A0A0E0JB38 -> Mixed, incl. 11-S seed storage protein, plant, and Protein FAM135
A0A0E0FMI1, A0A0E0FTI2, A0A0E0G2C3, A0A0E0G459, A0A0E0G669, A0A0E0GGQ4, A0A0E0GMP6, A0A0E0GMP7, A0A0E0GT29, A0A0E0H4T9, A0A0E0H4U2, A0A0E0H4U3, A0A0E0H4V0, A0A0E0HIM0, A0A0E0HMQ1, A0A0E0HNS0, A0A0E0I3X1, A0A0E0IIM5, A0A0E0INI7, A0A0E0IXQ2, A0A0E0IYP1, A0A0E0J5B8, A0A0E0J757, A0A0E0JB38 -> Mixed, incl. 11-S seed storage protein, plant, and Protein FAM135
A0A0E0FTI2, A0A0E0G459, A0A0E0G669, A0A0E0GGQ4, A0A0E0GMP6, A0A0E0GMP7, A0A0E0H4T9, A0A0E0H4U2, A0A0E0H4U3, A0A0E0H4V0, A0A0E0HIM0, A0A0E0HMQ1, A0A0E0HNS0, A0A0E0I3X1, A0A0E0IIM5, A0A0E0IXQ2, A0A0E0IYP1, A0A0E0J5B8, A0A0E0JB38 -> Mixed, incl. 11-S seed storage protein, plant, and Protein of unknown function (DUF1645)
A0A0E0G669, A0A0E0GGQ4, A0A0E0GMP6, A0A0E0GMP7, A0A0E0H4V0, A0A0E0HIM0, A0A0E0HMQ1, A0A0E0HNS0, A0A0E0I3X1, A0A0E0IIM5, A0A0E0IXQ2, A0A0E0J5B8, A0A0E0JB38 -> Mixed, incl. Protein of unknown function (DUF1645), and Cyclic phosphodiesterase
A0A0E0GMP6, A0A0E0HMQ1, A0A0E0I3X1, A0A0E0IIM5, A0A0E0JB38 -> Mixed, incl. Cyclic phosphodiesterase, and Protein of unknown function (DUF1645)
A0A0E0FMI1, A0A0E0G2C3, A0A0E0GT29, A0A0E0INI7, A0A0E0J757 -> Mixed, incl. DM13 domain, and Protein FAM135
